Lipoprotein biosynthesis (signal peptide cleavage) in Kiritimatiella glycovorans

Class: Protein modification. Proteins placed by automatic annotation (unreviewed entries).

Other members. Genes: lspA (L21SP4_00865, A0A0G3ECT7)
